ABCC1: predicted functional interactions
Reactome functional interaction network. Organism: Homo sapiens.

ABCC1 has a predicted functional interaction (classifier score) with ABCB1 (0.91), ABCC2 (0.91), ABCC3 (0.91), ABCC4 (0.92), ABCD4 (0.90), ABCG2 (0.89), SLC15A3 (0.89), VDAC1 (0.89), VDAC2 (0.89), VDAC3 (0.89).